# Peroxisome - Sphingomonas sanxanigenens
KEGG pathway ssan04146
Organism: Sphingomonas sanxanigenens (Prokaryotes > Bacteria > Alphaproteobacteria > Sphingomonas)
The steps and any description are KEGG's general ones. This genome's genes are matched to them by orthology.
Class: Cellular Processes > Transport and catabolism

Peroxisomes are essential organelles that play a key role in redox signalling and lipid homeostasis. They contribute to many crucial metabolic processes such as fatty acid oxidation, biosynthesis of ether lipids and free radical detoxification. The biogenesis of peroxisomes starts with the early peroxins PEX3, PEX16 and PEX19 and proceeds via several steps. The import of membrane proteins into peroxisomes needs PEX19 for recognition, targeting and insertion via docking at PEX3. Matrix proteins in the cytosol are recognized by peroxisomal targeting signals (PTS) and transported to the docking complex at the peroxisomal membrane. Peroxisomes' deficiencies lead to severe and often fatal inherited peroxisomal disorders (PD). PDs are usually classified in two groups. The first group is disorders of peroxisome biogenesis which include Zellweger syndrome, and the second group is single peroxisomal enzyme deficiencies.

## Genes
* NX02_02380: hypothetical protein [K01897; EC 6.2.1.3]
* NX02_18810: hypothetical protein [K01897; EC 6.2.1.3]
* NX02_20690: hypothetical protein [K01897; EC 6.2.1.3]
* NX02_24660: AMP-dependent synthetase [K01897; EC 6.2.1.3]
* NX02_24075: hypothetical protein [K03426; EC 3.6.1.22]
* NX02_14395: isocitrate dehydrogenase [K00031; EC 1.1.1.42]
* NX02_13735: hypothetical protein [K01640; EC 4.1.3.4]
* NX02_00835: hypothetical protein [K03781; EC 1.11.1.6]
* NX02_10960: catalase [K03781; EC 1.11.1.6]
* NX02_12295: catalase [K03781; EC 1.11.1.6]
* NX02_21570: catalase [K03781; EC 1.11.1.6]
* NX02_24225: catalase [K03781; EC 1.11.1.6]
* NX02_01310: hypothetical protein [K04565; EC 1.15.1.1]
* NX02_13175: superoxide dismutase [K04564; EC 1.15.1.1]
